Organism: Thauera linaloolentis 47Lol = DSM 12138. Proteins placed by automatic annotation (unreviewed entries).

Sub-pathway: pyridoxal 5'-phosphate from pyridoxine 5'-phosphate
Step 1 of 1: pyridoxal 5'-phosphate synthase (EC 1.4.3.5). Genes: pdxH (C666_17900, N6XXV9)
  pyridoxine 5'-phosphate + O2 = pyridoxal 5'-phosphate + H2O2 [RHEA:15149]
  pyridoxamine 5'-phosphate + O2 + H2O = pyridoxal 5'-phosphate + H2O2 + NH4(+) [RHEA:15817]

Pathway: pyridoxal 5'-phosphate salvage (cofactor metabolism) in Thauera linaloolentis 47Lol = DSM 12138.
